AMP biosynthesis via salvage pathway in Miniimonas arenae

Class: Purine metabolism. Proteins placed by automatic annotation (unreviewed entries).

Sub-pathway: AMP from ADP
Step 1 of 1: adenylate kinase (EC 2.7.4.3). Genes: adk (FH969_09195, A0A5C5BBM3)
  AMP + ATP = 2 ADP [RHEA:12973]

Sub-pathway: AMP from adenine
Step 1 of 1: adenine phosphoribosyltransferase (EC 2.4.2.7). Genes: apt (FH969_06300, A0A5C5BER2)
  AMP + diphosphate = 5-phospho-alpha-D-ribose 1-diphosphate + adenine [RHEA:16609]
